L-lysine biosynthesis via DAP pathway in Rhizobium rosettiformans

Class: Amino-acid biosynthesis. Proteins placed by automatic annotation (unreviewed entries).

Sub-pathway: (S)-tetrahydrodipicolinate from L-aspartate
Step 1 of 4: aspartate kinase (EC 2.7.2.4). Genes: HNR26_001890 (A0A7W8HPV7)
  L-aspartate + ATP = 4-phospho-L-aspartate + ADP [RHEA:23776]
Step 2 of 4: aspartate-semialdehyde dehydrogenase (EC 1.2.1.11). Genes: asd (HNR26_001537, A0A7W8MCR9)
  L-aspartate 4-semialdehyde + phosphate + NADP(+) = 4-phospho-L-aspartate + NADPH + H(+) [RHEA:24284]
Step 3 of 4: 4-hydroxy-tetrahydrodipicolinate synthase (EC 4.3.3.7). Genes: dapA (HNR26_000191, A0A7W8MAN6)
  L-aspartate 4-semialdehyde + pyruvate = (2S,4S)-4-hydroxy-2,3,4,5-tetrahydrodipicolinate + H2O + H(+) [RHEA:34171]
Step 4 of 4: 4-hydroxy-tetrahydrodipicolinate reductase (EC 1.17.1.8). Genes: dapB (HNR26_002036, A0A7W8MD73)
  (S)-2,3,4,5-tetrahydrodipicolinate + NAD(+) + H2O = (2S,4S)-4-hydroxy-2,3,4,5-tetrahydrodipicolinate + NADH + H(+) [RHEA:35323]
  (S)-2,3,4,5-tetrahydrodipicolinate + NADP(+) + H2O = (2S,4S)-4-hydroxy-2,3,4,5-tetrahydrodipicolinate + NADPH + H(+) [RHEA:35331]

Sub-pathway: LL-2,6-diaminopimelate from (S)-tetrahydrodipicolinate (succinylase route)
Step 1 of 3: 2,3,4,5-tetrahydropyridine-2,6-dicarboxylate N-succinyltransferase (EC 2.3.1.117). Genes: dapD (HNR26_002296, A0A7W8HQ50)
  (S)-2,3,4,5-tetrahydrodipicolinate + succinyl-CoA + H2O = (S)-2-succinylamino-6-oxoheptanedioate + CoA [RHEA:17325]
Step 3 of 3: succinyl-diaminopimelate desuccinylase (EC 3.5.1.18). Genes: dapE (HNR26_002294, A0A7W8HQD4)
  N-succinyl-(2S,6S)-2,6-diaminopimelate + H2O = (2S,6S)-2,6-diaminopimelate + succinate [RHEA:22608]

Sub-pathway: DL-2,6-diaminopimelate from LL-2,6-diaminopimelate
Step 1 of 1: diaminopimelate epimerase (EC 5.1.1.7). Genes: dapF (HNR26_001562, A0A7W8HNR2)
  (2S,6S)-2,6-diaminopimelate = meso-2,6-diaminopimelate [RHEA:15393]

Sub-pathway: L-lysine from DL-2,6-diaminopimelate
Step 1 of 1: diaminopimelate decarboxylase (EC 4.1.1.20). Genes: lysA (HNR26_001847, A0A7W8HPA8)
  meso-2,6-diaminopimelate + H(+) = L-lysine + CO2 [RHEA:15101]
